# GSMUA_Achr8G07460_001 targets (part 2 of 11)

Organism: Musa acuminata
Source: PlantRegMap
Method: promoter scan with the factor's binding motif, no further support

Genes with the motif in their promoter, continued:
GSMUA_Achr11G01350_001, GSMUA_Achr11G01360_001, GSMUA_Achr11G01380_001, GSMUA_Achr11G01400_001, GSMUA_Achr11G01410_001, GSMUA_Achr11G01420_001, GSMUA_Achr11G01430_001, GSMUA_Achr11G01440_001, GSMUA_Achr11G01450_001, GSMUA_Achr11G01460_001, GSMUA_Achr11G01490_001, GSMUA_Achr11G01540_001, GSMUA_Achr11G01570_001, GSMUA_Achr11G01580_001, GSMUA_Achr11G01590_001, GSMUA_Achr11G01610_001, GSMUA_Achr11G01620_001, GSMUA_Achr11G01690_001, GSMUA_Achr11G01700_001, GSMUA_Achr11G01710_001, GSMUA_Achr11G01720_001, GSMUA_Achr11G01740_001, GSMUA_Achr11G01760_001, GSMUA_Achr11G01790_001, GSMUA_Achr11G01810_001,
GSMUA_Achr11G01820_001, GSMUA_Achr11G01840_001, GSMUA_Achr11G01850_001, GSMUA_Achr11G01870_001, GSMUA_Achr11G01890_001, GSMUA_Achr11G01910_001, GSMUA_Achr11G01930_001, GSMUA_Achr11G01950_001, GSMUA_Achr11G01960_001, GSMUA_Achr11G01970_001, GSMUA_Achr11G01980_001, GSMUA_Achr11G02010_001, GSMUA_Achr11G02020_001, GSMUA_Achr11G02030_001, GSMUA_Achr11G02040_001, GSMUA_Achr11G02060_001, GSMUA_Achr11G02070_001, GSMUA_Achr11G02120_001, GSMUA_Achr11G02150_001, GSMUA_Achr11G02170_001, GSMUA_Achr11G02220_001, GSMUA_Achr11G02250_001, GSMUA_Achr11G02260_001, GSMUA_Achr11G02270_001, GSMUA_Achr11G02290_001,
GSMUA_Achr11G02300_001, GSMUA_Achr11G02310_001, GSMUA_Achr11G02350_001, GSMUA_Achr11G02360_001, GSMUA_Achr11G02390_001, GSMUA_Achr11G02420_001, GSMUA_Achr11G02500_001, GSMUA_Achr11G02510_001, GSMUA_Achr11G02530_001, GSMUA_Achr11G02590_001, GSMUA_Achr11G02630_001, GSMUA_Achr11G02710_001, GSMUA_Achr11G02760_001, GSMUA_Achr11G02790_001, GSMUA_Achr11G02810_001, GSMUA_Achr11G02820_001, GSMUA_Achr11G02840_001, GSMUA_Achr11G02910_001, GSMUA_Achr11G02920_001, GSMUA_Achr11G02970_001, GSMUA_Achr11G02980_001, GSMUA_Achr11G03000_001, GSMUA_Achr11G03020_001, GSMUA_Achr11G03100_001, GSMUA_Achr11G03130_001,
GSMUA_Achr11G03150_001, GSMUA_Achr11G03160_001, GSMUA_Achr11G03220_001, GSMUA_Achr11G03230_001, GSMUA_Achr11G03240_001, GSMUA_Achr11G03260_001, GSMUA_Achr11G03270_001, GSMUA_Achr11G03320_001, GSMUA_Achr11G03360_001, GSMUA_Achr11G03380_001, GSMUA_Achr11G03410_001, GSMUA_Achr11G03420_001, GSMUA_Achr11G03450_001, GSMUA_Achr11G03490_001, GSMUA_Achr11G03500_001, GSMUA_Achr11G03520_001, GSMUA_Achr11G03530_001, GSMUA_Achr11G03550_001, GSMUA_Achr11G03560_001, GSMUA_Achr11G03590_001, GSMUA_Achr11G03610_001, GSMUA_Achr11G03620_001, GSMUA_Achr11G03750_001, GSMUA_Achr11G03760_001, GSMUA_Achr11G03770_001,
GSMUA_Achr11G03790_001, GSMUA_Achr11G03800_001, GSMUA_Achr11G03810_001, GSMUA_Achr11G03830_001, GSMUA_Achr11G03880_001, GSMUA_Achr11G03890_001, GSMUA_Achr11G03900_001, GSMUA_Achr11G03910_001, GSMUA_Achr11G03930_001, GSMUA_Achr11G03950_001, GSMUA_Achr11G03970_001, GSMUA_Achr11G03980_001, GSMUA_Achr11G04000_001, GSMUA_Achr11G04040_001, GSMUA_Achr11G04060_001, GSMUA_Achr11G04090_001, GSMUA_Achr11G04100_001, GSMUA_Achr11G04110_001, GSMUA_Achr11G04120_001, GSMUA_Achr11G04160_001, GSMUA_Achr11G04180_001, GSMUA_Achr11G04190_001, GSMUA_Achr11G04200_001, GSMUA_Achr11G04210_001, GSMUA_Achr11G04280_001,
GSMUA_Achr11G04300_001, GSMUA_Achr11G04310_001, GSMUA_Achr11G04340_001, GSMUA_Achr11G04350_001, GSMUA_Achr11G04360_001, GSMUA_Achr11G04410_001, GSMUA_Achr11G04440_001, GSMUA_Achr11G04450_001, GSMUA_Achr11G04460_001, GSMUA_Achr11G04570_001, GSMUA_Achr11G04580_001, GSMUA_Achr11G04620_001, GSMUA_Achr11G04680_001, GSMUA_Achr11G04720_001, GSMUA_Achr11G04740_001, GSMUA_Achr11G04760_001, GSMUA_Achr11G04780_001, GSMUA_Achr11G04820_001, GSMUA_Achr11G04860_001, GSMUA_Achr11G05000_001, GSMUA_Achr11G05020_001, GSMUA_Achr11G05050_001, GSMUA_Achr11G05110_001, GSMUA_Achr11G05140_001, GSMUA_Achr11G05170_001,
GSMUA_Achr11G05230_001, GSMUA_Achr11G05280_001, GSMUA_Achr11G05300_001, GSMUA_Achr11G05310_001, GSMUA_Achr11G05330_001, GSMUA_Achr11G05350_001, GSMUA_Achr11G05360_001, GSMUA_Achr11G05390_001, GSMUA_Achr11G05470_001, GSMUA_Achr11G05480_001, GSMUA_Achr11G05510_001, GSMUA_Achr11G05520_001, GSMUA_Achr11G05540_001, GSMUA_Achr11G05570_001, GSMUA_Achr11G05580_001, GSMUA_Achr11G05630_001, GSMUA_Achr11G05660_001, GSMUA_Achr11G05680_001, GSMUA_Achr11G05690_001, GSMUA_Achr11G05730_001, GSMUA_Achr11G05800_001, GSMUA_Achr11G05840_001, GSMUA_Achr11G05850_001, GSMUA_Achr11G05860_001, GSMUA_Achr11G05900_001,
GSMUA_Achr11G05980_001, GSMUA_Achr11G06010_001, GSMUA_Achr11G06020_001, GSMUA_Achr11G06040_001, GSMUA_Achr11G06060_001, GSMUA_Achr11G06070_001, GSMUA_Achr11G06170_001, GSMUA_Achr11G06200_001, GSMUA_Achr11G06220_001, GSMUA_Achr11G06240_001, GSMUA_Achr11G06272_001, GSMUA_Achr11G06290_001, GSMUA_Achr11G06310_001, GSMUA_Achr11G06320_001, GSMUA_Achr11G06330_001, GSMUA_Achr11G06340_001, GSMUA_Achr11G06390_001, GSMUA_Achr11G06470_001, GSMUA_Achr11G06490_001, GSMUA_Achr11G06510_001, GSMUA_Achr11G06540_001, GSMUA_Achr11G06570_001, GSMUA_Achr11G06600_001, GSMUA_Achr11G06640_001, GSMUA_Achr11G06650_001,
GSMUA_Achr11G06680_001, GSMUA_Achr11G06690_001, GSMUA_Achr11G06700_001, GSMUA_Achr11G06710_001, GSMUA_Achr11G06720_001, GSMUA_Achr11G06760_001, GSMUA_Achr11G06790_001, GSMUA_Achr11G06800_001, GSMUA_Achr11G06840_001, GSMUA_Achr11G06900_001, GSMUA_Achr11G06910_001, GSMUA_Achr11G06940_001, GSMUA_Achr11G06960_001, GSMUA_Achr11G07000_001, GSMUA_Achr11G07020_001, GSMUA_Achr11G07030_001, GSMUA_Achr11G07070_001, GSMUA_Achr11G07080_001, GSMUA_Achr11G07100_001, GSMUA_Achr11G07160_001, GSMUA_Achr11G07190_001, GSMUA_Achr11G07200_001, GSMUA_Achr11G07220_001, GSMUA_Achr11G07270_001, GSMUA_Achr11G07280_001,
GSMUA_Achr11G07290_001, GSMUA_Achr11G07310_001, GSMUA_Achr11G07350_001, GSMUA_Achr11G07370_001, GSMUA_Achr11G07380_001, GSMUA_Achr11G07430_001, GSMUA_Achr11G07480_001, GSMUA_Achr11G07520_001, GSMUA_Achr11G07560_001, GSMUA_Achr11G07580_001, GSMUA_Achr11G07590_001, GSMUA_Achr11G07610_001, GSMUA_Achr11G07630_001, GSMUA_Achr11G07650_001, GSMUA_Achr11G07670_001, GSMUA_Achr11G07680_001, GSMUA_Achr11G07700_001, GSMUA_Achr11G07710_001, GSMUA_Achr11G07740_001, GSMUA_Achr11G07750_001, GSMUA_Achr11G07760_001, GSMUA_Achr11G07780_001, GSMUA_Achr11G07800_001, GSMUA_Achr11G07810_001, GSMUA_Achr11G07830_001,
GSMUA_Achr11G07840_001, GSMUA_Achr11G07852_001, GSMUA_Achr11G07860_001, GSMUA_Achr11G07900_001, GSMUA_Achr11G07920_001, GSMUA_Achr11G07930_001, GSMUA_Achr11G07960_001, GSMUA_Achr11G07970_001, GSMUA_Achr11G07980_001, GSMUA_Achr11G08010_001, GSMUA_Achr11G08020_001, GSMUA_Achr11G08030_001, GSMUA_Achr11G08050_001, GSMUA_Achr11G08060_001, GSMUA_Achr11G08110_001, GSMUA_Achr11G08200_001, GSMUA_Achr11G08210_001, GSMUA_Achr11G08230_001, GSMUA_Achr11G08270_001, GSMUA_Achr11G08290_001, GSMUA_Achr11G08330_001, GSMUA_Achr11G08410_001, GSMUA_Achr11G08420_001, GSMUA_Achr11G08470_001, GSMUA_Achr11G08480_001,
GSMUA_Achr11G08500_001, GSMUA_Achr11G08560_001, GSMUA_Achr11G08590_001, GSMUA_Achr11G08620_001, GSMUA_Achr11G08630_001, GSMUA_Achr11G08640_001, GSMUA_Achr11G08660_001, GSMUA_Achr11G08680_001, GSMUA_Achr11G08700_001, GSMUA_Achr11G08710_001, GSMUA_Achr11G08730_001, GSMUA_Achr11G08750_001, GSMUA_Achr11G08770_001, GSMUA_Achr11G08830_001, GSMUA_Achr11G08840_001, GSMUA_Achr11G08850_001, GSMUA_Achr11G08880_001, GSMUA_Achr11G08930_001, GSMUA_Achr11G08940_001, GSMUA_Achr11G08970_001, GSMUA_Achr11G08980_001, GSMUA_Achr11G09030_001, GSMUA_Achr11G09040_001, GSMUA_Achr11G09060_001, GSMUA_Achr11G09080_001,
GSMUA_Achr11G09090_001, GSMUA_Achr11G09120_001, GSMUA_Achr11G09140_001, GSMUA_Achr11G09150_001, GSMUA_Achr11G09260_001, GSMUA_Achr11G09280_001, GSMUA_Achr11G09340_001, GSMUA_Achr11G09380_001, GSMUA_Achr11G09400_001, GSMUA_Achr11G09480_001, GSMUA_Achr11G09500_001, GSMUA_Achr11G09510_001, GSMUA_Achr11G09540_001, GSMUA_Achr11G09590_001, GSMUA_Achr11G09610_001, GSMUA_Achr11G09630_001, GSMUA_Achr11G09740_001, GSMUA_Achr11G09760_001, GSMUA_Achr11G09770_001, GSMUA_Achr11G09830_001, GSMUA_Achr11G09840_001, GSMUA_Achr11G09850_001, GSMUA_Achr11G09870_001, GSMUA_Achr11G09880_001, GSMUA_Achr11G09910_001,
GSMUA_Achr11G09920_001, GSMUA_Achr11G09930_001, GSMUA_Achr11G09950_001, GSMUA_Achr11G09960_001, GSMUA_Achr11G09980_001, GSMUA_Achr11G10010_001, GSMUA_Achr11G10030_001, GSMUA_Achr11G10050_001, GSMUA_Achr11G10060_001, GSMUA_Achr11G10080_001, GSMUA_Achr11G10140_001, GSMUA_Achr11G10180_001, GSMUA_Achr11G10210_001, GSMUA_Achr11G10230_001, GSMUA_Achr11G10250_001, GSMUA_Achr11G10300_001, GSMUA_Achr11G10310_001, GSMUA_Achr11G10400_001, GSMUA_Achr11G10440_001, GSMUA_Achr11G10450_001, GSMUA_Achr11G10470_001, GSMUA_Achr11G10480_001, GSMUA_Achr11G10490_001, GSMUA_Achr11G10510_001, GSMUA_Achr11G10590_001,
GSMUA_Achr11G10630_001, GSMUA_Achr11G10660_001, GSMUA_Achr11G10670_001, GSMUA_Achr11G10680_001, GSMUA_Achr11G10700_001, GSMUA_Achr11G10720_001, GSMUA_Achr11G10730_001, GSMUA_Achr11G10740_001, GSMUA_Achr11G10750_001, GSMUA_Achr11G10760_001, GSMUA_Achr11G10800_001, GSMUA_Achr11G10810_001, GSMUA_Achr11G10840_001, GSMUA_Achr11G10880_001, GSMUA_Achr11G10910_001, GSMUA_Achr11G10920_001, GSMUA_Achr11G10930_001, GSMUA_Achr11G10940_001, GSMUA_Achr11G10950_001, GSMUA_Achr11G10960_001, GSMUA_Achr11G10990_001, GSMUA_Achr11G11010_001, GSMUA_Achr11G11020_001, GSMUA_Achr11G11030_001, GSMUA_Achr11G11060_001,
GSMUA_Achr11G11080_001, GSMUA_Achr11G11090_001, GSMUA_Achr11G11100_001, GSMUA_Achr11G11110_001, GSMUA_Achr11G11120_001, GSMUA_Achr11G11160_001, GSMUA_Achr11G11170_001, GSMUA_Achr11G11190_001, GSMUA_Achr11G11210_001, GSMUA_Achr11G11220_001, GSMUA_Achr11G11270_001, GSMUA_Achr11G11400_001, GSMUA_Achr11G11420_001, GSMUA_Achr11G11430_001, GSMUA_Achr11G11450_001, GSMUA_Achr11G11460_001, GSMUA_Achr11G11470_001, GSMUA_Achr11G11500_001, GSMUA_Achr11G11530_001, GSMUA_Achr11G11560_001, GSMUA_Achr11G11570_001, GSMUA_Achr11G11590_001, GSMUA_Achr11G11690_001, GSMUA_Achr11G11700_001, GSMUA_Achr11G11720_001,
GSMUA_Achr11G11730_001, GSMUA_Achr11G11750_001, GSMUA_Achr11G11790_001, GSMUA_Achr11G11820_001, GSMUA_Achr11G11840_001, GSMUA_Achr11G11870_001, GSMUA_Achr11G11910_001, GSMUA_Achr11G11920_001, GSMUA_Achr11G11930_001, GSMUA_Achr11G11970_001, GSMUA_Achr11G11980_001, GSMUA_Achr11G12000_001, GSMUA_Achr11G12010_001, GSMUA_Achr11G12020_001, GSMUA_Achr11G12030_001, GSMUA_Achr11G12050_001, GSMUA_Achr11G12120_001, GSMUA_Achr11G12130_001, GSMUA_Achr11G12140_001, GSMUA_Achr11G12150_001, GSMUA_Achr11G12250_001, GSMUA_Achr11G12270_001, GSMUA_Achr11G12310_001, GSMUA_Achr11G12330_001, GSMUA_Achr11G12380_001,
GSMUA_Achr11G12390_001, GSMUA_Achr11G12400_001, GSMUA_Achr11G12410_001, GSMUA_Achr11G12420_001, GSMUA_Achr11G12450_001, GSMUA_Achr11G12480_001, GSMUA_Achr11G12490_001, GSMUA_Achr11G12500_001, GSMUA_Achr11G12510_001, GSMUA_Achr11G12520_001, GSMUA_Achr11G12540_001, GSMUA_Achr11G12550_001, GSMUA_Achr11G12560_001, GSMUA_Achr11G12590_001, GSMUA_Achr11G12620_001, GSMUA_Achr11G12630_001, GSMUA_Achr11G12650_001, GSMUA_Achr11G12670_001, GSMUA_Achr11G12710_001, GSMUA_Achr11G12720_001, GSMUA_Achr11G12780_001, GSMUA_Achr11G12800_001, GSMUA_Achr11G12840_001, GSMUA_Achr11G12850_001, GSMUA_Achr11G12860_001,
GSMUA_Achr11G12870_001, GSMUA_Achr11G12890_001, GSMUA_Achr11G12920_001, GSMUA_Achr11G12922_001, GSMUA_Achr11G12960_001, GSMUA_Achr11G13020_001, GSMUA_Achr11G13040_001, GSMUA_Achr11G13080_001, GSMUA_Achr11G13090_001, GSMUA_Achr11G13120_001, GSMUA_Achr11G13160_001, GSMUA_Achr11G13220_001, GSMUA_Achr11G13260_001, GSMUA_Achr11G13280_001, GSMUA_Achr11G13290_001, GSMUA_Achr11G13300_001, GSMUA_Achr11G13320_001, GSMUA_Achr11G13330_001, GSMUA_Achr11G13350_001, GSMUA_Achr11G13370_001, GSMUA_Achr11G13390_001, GSMUA_Achr11G13440_001, GSMUA_Achr11G13450_001, GSMUA_Achr11G13490_001, GSMUA_Achr11G13500_001,
GSMUA_Achr11G13570_001, GSMUA_Achr11G13590_001, GSMUA_Achr11G13620_001, GSMUA_Achr11G13640_001, GSMUA_Achr11G13680_001, GSMUA_Achr11G13700_001, GSMUA_Achr11G13720_001, GSMUA_Achr11G13770_001, GSMUA_Achr11G13790_001, GSMUA_Achr11G13810_001, GSMUA_Achr11G13840_001, GSMUA_Achr11G13850_001, GSMUA_Achr11G13870_001, GSMUA_Achr11G13890_001, GSMUA_Achr11G13900_001, GSMUA_Achr11G13920_001, GSMUA_Achr11G13980_001, GSMUA_Achr11G14000_001, GSMUA_Achr11G14010_001, GSMUA_Achr11G14020_001, GSMUA_Achr11G14040_001, GSMUA_Achr11G14050_001, GSMUA_Achr11G14060_001, GSMUA_Achr11G14100_001, GSMUA_Achr11G14130_001,
GSMUA_Achr11G14150_001, GSMUA_Achr11G14170_001, GSMUA_Achr11G14260_001, GSMUA_Achr11G14270_001, GSMUA_Achr11G14300_001, GSMUA_Achr11G14320_001, GSMUA_Achr11G14330_001, GSMUA_Achr11G14370_001, GSMUA_Achr11G14380_001, GSMUA_Achr11G14390_001, GSMUA_Achr11G14400_001, GSMUA_Achr11G14430_001, GSMUA_Achr11G14450_001, GSMUA_Achr11G14480_001, GSMUA_Achr11G14560_001, GSMUA_Achr11G14580_001, GSMUA_Achr11G14640_001, GSMUA_Achr11G14660_001, GSMUA_Achr11G14740_001, GSMUA_Achr11G14750_001, GSMUA_Achr11G14870_001, GSMUA_Achr11G14920_001, GSMUA_Achr11G14960_001, GSMUA_Achr11G14990_001, GSMUA_Achr11G15000_001,
GSMUA_Achr11G15060_001, GSMUA_Achr11G15120_001, GSMUA_Achr11G15160_001, GSMUA_Achr11G15170_001, GSMUA_Achr11G15180_001, GSMUA_Achr11G15210_001, GSMUA_Achr11G15220_001, GSMUA_Achr11G15230_001, GSMUA_Achr11G15240_001, GSMUA_Achr11G15290_001, GSMUA_Achr11G15310_001, GSMUA_Achr11G15330_001, GSMUA_Achr11G15380_001, GSMUA_Achr11G15390_001, GSMUA_Achr11G15400_001, GSMUA_Achr11G15430_001, GSMUA_Achr11G15440_001, GSMUA_Achr11G15500_001, GSMUA_Achr11G15540_001, GSMUA_Achr11G15560_001, GSMUA_Achr11G15580_001, GSMUA_Achr11G15630_001, GSMUA_Achr11G15640_001, GSMUA_Achr11G15700_001, GSMUA_Achr11G15810_001,
GSMUA_Achr11G15870_001, GSMUA_Achr11G15880_001, GSMUA_Achr11G15910_001, GSMUA_Achr11G15930_001, GSMUA_Achr11G15940_001, GSMUA_Achr11G15970_001, GSMUA_Achr11G16030_001, GSMUA_Achr11G16040_001, GSMUA_Achr11G16050_001, GSMUA_Achr11G16080_001, GSMUA_Achr11G16120_001, GSMUA_Achr11G16160_001, GSMUA_Achr11G16190_001, GSMUA_Achr11G16250_001, GSMUA_Achr11G16270_001, GSMUA_Achr11G16290_001, GSMUA_Achr11G16300_001, GSMUA_Achr11G16320_001, GSMUA_Achr11G16350_001, GSMUA_Achr11G16390_001, GSMUA_Achr11G16400_001, GSMUA_Achr11G16490_001, GSMUA_Achr11G16530_001, GSMUA_Achr11G16550_001, GSMUA_Achr11G16580_001,
GSMUA_Achr11G16590_001, GSMUA_Achr11G16640_001, GSMUA_Achr11G16660_001, GSMUA_Achr11G16670_001, GSMUA_Achr11G16730_001, GSMUA_Achr11G16740_001, GSMUA_Achr11G16760_001, GSMUA_Achr11G16770_001, GSMUA_Achr11G16780_001, GSMUA_Achr11G16800_001, GSMUA_Achr11G16840_001, GSMUA_Achr11G16860_001, GSMUA_Achr11G16880_001, GSMUA_Achr11G16990_001, GSMUA_Achr11G17010_001, GSMUA_Achr11G17050_001, GSMUA_Achr11G17060_001, GSMUA_Achr11G17080_001, GSMUA_Achr11G17100_001, GSMUA_Achr11G17120_001, GSMUA_Achr11G17132_001, GSMUA_Achr11G17150_001, GSMUA_Achr11G17220_001, GSMUA_Achr11G17240_001, GSMUA_Achr11G17270_001,
GSMUA_Achr11G17290_001, GSMUA_Achr11G17300_001, GSMUA_Achr11G17320_001, GSMUA_Achr11G17370_001, GSMUA_Achr11G17380_001, GSMUA_Achr11G17390_001, GSMUA_Achr11G17400_001, GSMUA_Achr11G17410_001, GSMUA_Achr11G17520_001, GSMUA_Achr11G17540_001, GSMUA_Achr11G17550_001, GSMUA_Achr11G17570_001, GSMUA_Achr11G17620_001, GSMUA_Achr11G17630_001, GSMUA_Achr11G17640_001, GSMUA_Achr11G17690_001, GSMUA_Achr11G17750_001, GSMUA_Achr11G17770_001, GSMUA_Achr11G17790_001, GSMUA_Achr11G17830_001, GSMUA_Achr11G17840_001, GSMUA_Achr11G17870_001, GSMUA_Achr11G17880_001, GSMUA_Achr11G17900_001, GSMUA_Achr11G17910_001,
GSMUA_Achr11G17940_001, GSMUA_Achr11G17950_001, GSMUA_Achr11G17960_001, GSMUA_Achr11G17980_001, GSMUA_Achr11G18010_001, GSMUA_Achr11G18020_001, GSMUA_Achr11G18070_001, GSMUA_Achr11G18080_001, GSMUA_Achr11G18180_001, GSMUA_Achr11G18220_001, GSMUA_Achr11G18230_001, GSMUA_Achr11G18310_001, GSMUA_Achr11G18320_001, GSMUA_Achr11G18340_001, GSMUA_Achr11G18350_001, GSMUA_Achr11G18380_001, GSMUA_Achr11G18390_001, GSMUA_Achr11G18400_001, GSMUA_Achr11G18420_001, GSMUA_Achr11G18460_001, GSMUA_Achr11G18530_001, GSMUA_Achr11G18560_001, GSMUA_Achr11G18570_001, GSMUA_Achr11G18590_001, GSMUA_Achr11G18600_001,
GSMUA_Achr11G18610_001, GSMUA_Achr11G18620_001, GSMUA_Achr11G18630_001, GSMUA_Achr11G18640_001, GSMUA_Achr11G18700_001, GSMUA_Achr11G18720_001, GSMUA_Achr11G18790_001, GSMUA_Achr11G18830_001, GSMUA_Achr11G18850_001, GSMUA_Achr11G18910_001, GSMUA_Achr11G18920_001, GSMUA_Achr11G18960_001, GSMUA_Achr11G18970_001, GSMUA_Achr11G18990_001, GSMUA_Achr11G19000_001, GSMUA_Achr11G19050_001, GSMUA_Achr11G19060_001, GSMUA_Achr11G19070_001, GSMUA_Achr11G19080_001, GSMUA_Achr11G19120_001, GSMUA_Achr11G19160_001, GSMUA_Achr11G19220_001, GSMUA_Achr11G19270_001, GSMUA_Achr11G19290_001, GSMUA_Achr11G19300_001,
GSMUA_Achr11G19320_001, GSMUA_Achr11G19330_001, GSMUA_Achr11G19340_001, GSMUA_Achr11G19350_001, GSMUA_Achr11G19380_001, GSMUA_Achr11G19390_001, GSMUA_Achr11G19400_001, GSMUA_Achr11G19460_001, GSMUA_Achr11G19470_001, GSMUA_Achr11G19490_001, GSMUA_Achr11G19500_001, GSMUA_Achr11G19510_001, GSMUA_Achr11G19520_001, GSMUA_Achr11G19530_001, GSMUA_Achr11G19540_001, GSMUA_Achr11G19550_001, GSMUA_Achr11G19560_001, GSMUA_Achr11G19610_001, GSMUA_Achr11G19630_001, GSMUA_Achr11G19640_001, GSMUA_Achr11G19650_001, GSMUA_Achr11G19660_001, GSMUA_Achr11G19670_001, GSMUA_Achr11G19690_001, GSMUA_Achr11G19760_001,
GSMUA_Achr11G19780_001, GSMUA_Achr11G19840_001, GSMUA_Achr11G19870_001, GSMUA_Achr11G19902_001, GSMUA_Achr11G19910_001, GSMUA_Achr11G19950_001, GSMUA_Achr11G19990_001, GSMUA_Achr11G20020_001, GSMUA_Achr11G20030_001, GSMUA_Achr11G20070_001, GSMUA_Achr11G20090_001, GSMUA_Achr11G20110_001, GSMUA_Achr11G20130_001, GSMUA_Achr11G20160_001, GSMUA_Achr11G20190_001, GSMUA_Achr11G20250_001, GSMUA_Achr11G20380_001, GSMUA_Achr11G20440_001, GSMUA_Achr11G20460_001, GSMUA_Achr11G20480_001, GSMUA_Achr11G20500_001, GSMUA_Achr11G20510_001, GSMUA_Achr11G20530_001, GSMUA_Achr11G20560_001, GSMUA_Achr11G20610_001,
GSMUA_Achr11G20620_001, GSMUA_Achr11G20630_001, GSMUA_Achr11G20650_001, GSMUA_Achr11G20660_001, GSMUA_Achr11G20670_001, GSMUA_Achr11G20700_001, GSMUA_Achr11G20760_001, GSMUA_Achr11G20780_001, GSMUA_Achr11G20820_001, GSMUA_Achr11G20830_001, GSMUA_Achr11G20840_001, GSMUA_Achr11G20860_001, GSMUA_Achr11G20910_001, GSMUA_Achr11G20920_001, GSMUA_Achr11G20930_001, GSMUA_Achr11G20940_001, GSMUA_Achr11G20970_001, GSMUA_Achr11G20990_001, GSMUA_Achr11G21030_001, GSMUA_Achr11G21050_001, GSMUA_Achr11G21060_001, GSMUA_Achr11G21080_001, GSMUA_Achr11G21100_001, GSMUA_Achr11G21110_001, GSMUA_Achr11G21120_001,
GSMUA_Achr11G21130_001, GSMUA_Achr11G21150_001, GSMUA_Achr11G21160_001, GSMUA_Achr11G21170_001, GSMUA_Achr11G21230_001, GSMUA_Achr11G21260_001, GSMUA_Achr11G21350_001, GSMUA_Achr11G21360_001, GSMUA_Achr11G21440_001, GSMUA_Achr11G21460_001, GSMUA_Achr11G21480_001, GSMUA_Achr11G21490_001, GSMUA_Achr11G21500_001, GSMUA_Achr11G21510_001, GSMUA_Achr11G21540_001, GSMUA_Achr11G21570_001, GSMUA_Achr11G21580_001, GSMUA_Achr11G21590_001, GSMUA_Achr11G21620_001, GSMUA_Achr11G21630_001, GSMUA_Achr11G21690_001, GSMUA_Achr11G21760_001, GSMUA_Achr11G21770_001, GSMUA_Achr11G21780_001, GSMUA_Achr11G21800_001,
GSMUA_Achr11G21850_001, GSMUA_Achr11G21870_001, GSMUA_Achr11G21900_001, GSMUA_Achr11G21920_001, GSMUA_Achr11G21940_001, GSMUA_Achr11G21950_001, GSMUA_Achr11G21990_001, GSMUA_Achr11G22000_001, GSMUA_Achr11G22060_001, GSMUA_Achr11G22070_001, GSMUA_Achr11G22080_001, GSMUA_Achr11G22110_001, GSMUA_Achr11G22120_001, GSMUA_Achr11G22140_001, GSMUA_Achr11G22170_001, GSMUA_Achr11G22190_001, GSMUA_Achr11G22280_001, GSMUA_Achr11G22340_001, GSMUA_Achr11G22380_001, GSMUA_Achr11G22420_001, GSMUA_Achr11G22430_001, GSMUA_Achr11G22450_001, GSMUA_Achr11G22480_001, GSMUA_Achr11G22482_001, GSMUA_Achr11G22490_001,
GSMUA_Achr11G22510_001, GSMUA_Achr11G22520_001, GSMUA_Achr11G22530_001, GSMUA_Achr11G22540_001, GSMUA_Achr11G22560_001, GSMUA_Achr11G22580_001, GSMUA_Achr11G22660_001, GSMUA_Achr11G22670_001, GSMUA_Achr11G22680_001, GSMUA_Achr11G22700_001, GSMUA_Achr11G22710_001, GSMUA_Achr11G22760_001, GSMUA_Achr11G22800_001, GSMUA_Achr11G22810_001, GSMUA_Achr11G22830_001, GSMUA_Achr11G22900_001, GSMUA_Achr11G22990_001, GSMUA_Achr11G23000_001, GSMUA_Achr11G23030_001, GSMUA_Achr11G23040_001, GSMUA_Achr11G23100_001, GSMUA_Achr11G23110_001, GSMUA_Achr11G23130_001, GSMUA_Achr11G23140_001, GSMUA_Achr11G23150_001,
GSMUA_Achr11G23160_001, GSMUA_Achr11G23220_001, GSMUA_Achr11G23280_001, GSMUA_Achr11G23330_001, GSMUA_Achr11G23340_001, GSMUA_Achr11G23360_001, GSMUA_Achr11G23420_001, GSMUA_Achr11G23460_001, GSMUA_Achr11G23470_001, GSMUA_Achr11G23480_001, GSMUA_Achr11G23500_001, GSMUA_Achr11G23510_001, GSMUA_Achr11G23540_001, GSMUA_Achr11G23550_001, GSMUA_Achr11G23570_001, GSMUA_Achr11G23580_001, GSMUA_Achr11G23600_001, GSMUA_Achr11G23640_001, GSMUA_Achr11G23690_001, GSMUA_Achr11G23720_001, GSMUA_Achr11G23740_001, GSMUA_Achr11G23742_001, GSMUA_Achr11G23750_001, GSMUA_Achr11G23780_001, GSMUA_Achr11G23790_001,
GSMUA_Achr11G23800_001, GSMUA_Achr11G23830_001, GSMUA_Achr11G23850_001, GSMUA_Achr11G23870_001, GSMUA_Achr11G23890_001, GSMUA_Achr11G23900_001, GSMUA_Achr11G23980_001, GSMUA_Achr11G23990_001, GSMUA_Achr11G24000_001, GSMUA_Achr11G24030_001, GSMUA_Achr11G24060_001, GSMUA_Achr11G24070_001, GSMUA_Achr11G24080_001, GSMUA_Achr11G24110_001, GSMUA_Achr11G24120_001, GSMUA_Achr11G24140_001, GSMUA_Achr11G24160_001, GSMUA_Achr11G24170_001, GSMUA_Achr11G24180_001, GSMUA_Achr11G24200_001, GSMUA_Achr11G24210_001, GSMUA_Achr11G24230_001, GSMUA_Achr11G24320_001, GSMUA_Achr11G24340_001, GSMUA_Achr11G24360_001,
GSMUA_Achr11G24380_001, GSMUA_Achr11G24390_001, GSMUA_Achr11G24400_001, GSMUA_Achr11G24410_001, GSMUA_Achr11G24420_001, GSMUA_Achr11G24440_001, GSMUA_Achr11G24460_001, GSMUA_Achr11G24480_001, GSMUA_Achr11G24490_001, GSMUA_Achr11G24530_001, GSMUA_Achr11G24540_001, GSMUA_Achr11G24550_001, GSMUA_Achr11G24580_001, GSMUA_Achr11G24610_001, GSMUA_Achr11G24620_001, GSMUA_Achr11G24730_001, GSMUA_Achr11G24740_001, GSMUA_Achr11G24750_001, GSMUA_Achr11G24760_001, GSMUA_Achr11G24830_001, GSMUA_Achr11G24950_001, GSMUA_Achr11G24960_001, GSMUA_Achr11G24990_001, GSMUA_Achr11G25060_001, GSMUA_Achr11G25070_001,
GSMUA_Achr11G25090_001, GSMUA_Achr11G25130_001, GSMUA_Achr11G25140_001, GSMUA_Achr11G25180_001, GSMUA_Achr11G25210_001, GSMUA_Achr11G25220_001, GSMUA_Achr11G25230_001, GSMUA_Achr11G25290_001, GSMUA_Achr11G25310_001, GSMUA_Achr11G25380_001, GSMUA_Achr11G25390_001, GSMUA_Achr11G25400_001, GSMUA_Achr11G25410_001, GSMUA_Achr11G25440_001, GSMUA_Achr11G25470_001, GSMUA_Achr11G25490_001, GSMUA_Achr11G25550_001, GSMUA_Achr11G25570_001, GSMUA_Achr11G25610_001, GSMUA_Achr11G25620_001, GSMUA_Achr11G25630_001, GSMUA_Achr11G25650_001, GSMUA_Achr11G25690_001, GSMUA_Achr11G25720_001, GSMUA_Achr11G25730_001,
GSMUA_Achr11G25750_001, GSMUA_Achr11G25790_001, GSMUA_Achr11G25800_001, GSMUA_Achr11G25810_001, GSMUA_Achr11G25820_001, GSMUA_Achr11G25870_001, GSMUA_Achr11G25880_001, GSMUA_Achr11G25890_001, GSMUA_Achr11G25910_001, GSMUA_Achr11G25952_001, GSMUA_Achr11G25970_001, GSMUA_Achr11G26000_001, GSMUA_Achr11G26020_001, GSMUA_Achr11G26040_001, GSMUA_Achr11G26050_001, GSMUA_Achr11G26070_001, GSMUA_Achr11G26072_001, GSMUA_Achr11G26110_001, GSMUA_Achr11G26130_001, GSMUA_Achr11G26210_001, GSMUA_Achr11G26220_001, GSMUA_Achr11G26250_001, GSMUA_Achr11G26300_001, GSMUA_Achr11G26400_001, GSMUA_Achr11G26410_001,
GSMUA_Achr11G26440_001, GSMUA_Achr11G26460_001, GSMUA_Achr11G26470_001, GSMUA_Achr11G26480_001, GSMUA_Achr11G26490_001, GSMUA_Achr11G26500_001, GSMUA_Achr11G26560_001, GSMUA_Achr11G26600_001, GSMUA_Achr11G26620_001, GSMUA_Achr11G26630_001, GSMUA_Achr11G26640_001, GSMUA_Achr11G26680_001, GSMUA_Achr11G26690_001, GSMUA_Achr1G00020_001, GSMUA_Achr1G00030_001, GSMUA_Achr1G00032_001, GSMUA_Achr1G00040_001, GSMUA_Achr1G00070_001, GSMUA_Achr1G00080_001, GSMUA_Achr1G00120_001, GSMUA_Achr1G00150_001, GSMUA_Achr1G00160_001, GSMUA_Achr1G00170_001, GSMUA_Achr1G00190_001, GSMUA_Achr1G00230_001,
GSMUA_Achr1G00270_001, GSMUA_Achr1G00300_001, GSMUA_Achr1G00310_001, GSMUA_Achr1G00330_001, GSMUA_Achr1G00360_001, GSMUA_Achr1G00370_001, GSMUA_Achr1G00380_001, GSMUA_Achr1G00400_001, GSMUA_Achr1G00430_001, GSMUA_Achr1G00440_001, GSMUA_Achr1G00450_001, GSMUA_Achr1G00470_001, GSMUA_Achr1G00480_001, GSMUA_Achr1G00510_001, GSMUA_Achr1G00530_001, GSMUA_Achr1G00580_001, GSMUA_Achr1G00590_001, GSMUA_Achr1G00600_001, GSMUA_Achr1G00620_001, GSMUA_Achr1G00680_001, GSMUA_Achr1G00690_001, GSMUA_Achr1G00700_001, GSMUA_Achr1G00720_001, GSMUA_Achr1G00740_001, GSMUA_Achr1G00880_001,
GSMUA_Achr1G00890_001, GSMUA_Achr1G00900_001, GSMUA_Achr1G00940_001, GSMUA_Achr1G00960_001, GSMUA_Achr1G01000_001, GSMUA_Achr1G01010_001, GSMUA_Achr1G01040_001, GSMUA_Achr1G01070_001, GSMUA_Achr1G01130_001, GSMUA_Achr1G01140_001, GSMUA_Achr1G01150_001, GSMUA_Achr1G01200_001, GSMUA_Achr1G01260_001, GSMUA_Achr1G01270_001, GSMUA_Achr1G01280_001, GSMUA_Achr1G01290_001, GSMUA_Achr1G01320_001, GSMUA_Achr1G01450_001, GSMUA_Achr1G01460_001, GSMUA_Achr1G01490_001, GSMUA_Achr1G01540_001, GSMUA_Achr1G01550_001, GSMUA_Achr1G01570_001, GSMUA_Achr1G01580_001, GSMUA_Achr1G01590_001,
GSMUA_Achr1G01600_001, GSMUA_Achr1G01610_001, GSMUA_Achr1G01620_001, GSMUA_Achr1G01640_001, GSMUA_Achr1G01660_001, GSMUA_Achr1G01670_001, GSMUA_Achr1G01680_001, GSMUA_Achr1G01690_001, GSMUA_Achr1G01700_001, GSMUA_Achr1G01720_001, GSMUA_Achr1G01750_001, GSMUA_Achr1G01760_001, GSMUA_Achr1G01820_001, GSMUA_Achr1G01860_001, GSMUA_Achr1G01870_001, GSMUA_Achr1G01880_001, GSMUA_Achr1G01910_001, GSMUA_Achr1G01920_001, GSMUA_Achr1G01950_001, GSMUA_Achr1G01960_001, GSMUA_Achr1G01970_001, GSMUA_Achr1G02040_001, GSMUA_Achr1G02140_001, GSMUA_Achr1G02170_001, GSMUA_Achr1G02190_001,
GSMUA_Achr1G02272_001, GSMUA_Achr1G02350_001, GSMUA_Achr1G02360_001, GSMUA_Achr1G02420_001, GSMUA_Achr1G02430_001, GSMUA_Achr1G02440_001, GSMUA_Achr1G02450_001, GSMUA_Achr1G02460_001, GSMUA_Achr1G02480_001, GSMUA_Achr1G02490_001, GSMUA_Achr1G02500_001, GSMUA_Achr1G02520_001, GSMUA_Achr1G02530_001, GSMUA_Achr1G02540_001, GSMUA_Achr1G02620_001, GSMUA_Achr1G02630_001, GSMUA_Achr1G02640_001, GSMUA_Achr1G02660_001, GSMUA_Achr1G02690_001, GSMUA_Achr1G02720_001, GSMUA_Achr1G02750_001, GSMUA_Achr1G02760_001, GSMUA_Achr1G02780_001, GSMUA_Achr1G02800_001, GSMUA_Achr1G02810_001,
GSMUA_Achr1G02820_001, GSMUA_Achr1G02860_001, GSMUA_Achr1G02930_001, GSMUA_Achr1G02990_001, GSMUA_Achr1G03020_001, GSMUA_Achr1G03030_001, GSMUA_Achr1G03050_001, GSMUA_Achr1G03060_001, GSMUA_Achr1G03080_001, GSMUA_Achr1G03110_001, GSMUA_Achr1G03130_001, GSMUA_Achr1G03150_001, GSMUA_Achr1G03170_001, GSMUA_Achr1G03220_001, GSMUA_Achr1G03250_001, GSMUA_Achr1G03290_001, GSMUA_Achr1G03320_001, GSMUA_Achr1G03370_001, GSMUA_Achr1G03420_001, GSMUA_Achr1G03430_001, GSMUA_Achr1G03440_001, GSMUA_Achr1G03480_001, GSMUA_Achr1G03500_001, GSMUA_Achr1G03510_001, GSMUA_Achr1G03520_001,
GSMUA_Achr1G03530_001, GSMUA_Achr1G03570_001, GSMUA_Achr1G03590_001, GSMUA_Achr1G03600_001, GSMUA_Achr1G03630_001, GSMUA_Achr1G03640_001, GSMUA_Achr1G03650_001, GSMUA_Achr1G03660_001, GSMUA_Achr1G03700_001, GSMUA_Achr1G03710_001, GSMUA_Achr1G03740_001, GSMUA_Achr1G03850_001, GSMUA_Achr1G03870_001, GSMUA_Achr1G03890_001, GSMUA_Achr1G03900_001, GSMUA_Achr1G03930_001, GSMUA_Achr1G03970_001, GSMUA_Achr1G03980_001, GSMUA_Achr1G04020_001, GSMUA_Achr1G04100_001, GSMUA_Achr1G04120_001, GSMUA_Achr1G04160_001, GSMUA_Achr1G04170_001, GSMUA_Achr1G04200_001, GSMUA_Achr1G04210_001,
GSMUA_Achr1G04240_001, GSMUA_Achr1G04270_001, GSMUA_Achr1G04320_001, GSMUA_Achr1G04330_001, GSMUA_Achr1G04350_001, GSMUA_Achr1G04360_001, GSMUA_Achr1G04370_001, GSMUA_Achr1G04390_001, GSMUA_Achr1G04410_001, GSMUA_Achr1G04450_001, GSMUA_Achr1G04470_001, GSMUA_Achr1G04480_001, GSMUA_Achr1G04490_001, GSMUA_Achr1G04500_001, GSMUA_Achr1G04560_001, GSMUA_Achr1G04570_001, GSMUA_Achr1G04580_001, GSMUA_Achr1G04610_001, GSMUA_Achr1G04640_001, GSMUA_Achr1G04680_001, GSMUA_Achr1G04682_001, GSMUA_Achr1G04700_001, GSMUA_Achr1G04730_001, GSMUA_Achr1G04740_001, GSMUA_Achr1G04760_001,
GSMUA_Achr1G04770_001, GSMUA_Achr1G04842_001, GSMUA_Achr1G04850_001, GSMUA_Achr1G04870_001, GSMUA_Achr1G04890_001, GSMUA_Achr1G04930_001, GSMUA_Achr1G04940_001, GSMUA_Achr1G04990_001, GSMUA_Achr1G05000_001, GSMUA_Achr1G05020_001, GSMUA_Achr1G05080_001, GSMUA_Achr1G05170_001, GSMUA_Achr1G05180_001, GSMUA_Achr1G05190_001, GSMUA_Achr1G05230_001, GSMUA_Achr1G05250_001, GSMUA_Achr1G05330_001, GSMUA_Achr1G05350_001, GSMUA_Achr1G05360_001, GSMUA_Achr1G05380_001, GSMUA_Achr1G05410_001, GSMUA_Achr1G05450_001, GSMUA_Achr1G05460_001, GSMUA_Achr1G05470_001, GSMUA_Achr1G05490_001,
GSMUA_Achr1G05500_001, GSMUA_Achr1G05530_001, GSMUA_Achr1G05560_001, GSMUA_Achr1G05640_001, GSMUA_Achr1G05680_001, GSMUA_Achr1G05740_001, GSMUA_Achr1G05840_001, GSMUA_Achr1G05910_001, GSMUA_Achr1G05940_001, GSMUA_Achr1G05960_001, GSMUA_Achr1G06010_001, GSMUA_Achr1G06020_001, GSMUA_Achr1G06030_001, GSMUA_Achr1G06060_001, GSMUA_Achr1G06070_001, GSMUA_Achr1G06080_001, GSMUA_Achr1G06090_001, GSMUA_Achr1G06120_001, GSMUA_Achr1G06140_001, GSMUA_Achr1G06180_001, GSMUA_Achr1G06250_001, GSMUA_Achr1G06330_001, GSMUA_Achr1G06350_001, GSMUA_Achr1G06360_001, GSMUA_Achr1G06370_001
